EMBL GEMs Nitrosomonas ureae Nm10: PHAs Metabolism
Organism: Nitrosomonas ureae Nm10
10 reactions and 1 gene.
The model file names no subsystems; reactions are grouped by the subsystem or pathway that their identifiers have in BiGG, VMH, KEGG or MetaCyc, so a group may be only a fragment of its pathway.

1. 3 Hydroxyacyl ACPCoA Transacylase
   (R)-3-Hydroxydecanoyl-[acyl-carrier protein] + CoA ⇌ Acyl carrier protein + (R)-Hydroxydecanoyl-CoA  (cytosol)

2. 3 Hydroxyacyl ACPCoA Transacylase
   (R)-3-Hydroxydodecanoyl-[acyl-carrier protein] + CoA ⇌ Acyl carrier protein + (R)-3-Hydroxydodecanoyl-CoA  (cytosol)

3. 3 Hydroxyacyl ACPCoA Transacylase
   (R)-3-Hydroxytetradecanoyl-[acyl-carrier protein] + CoA ⇌ Acyl carrier protein + (R)-3-hydroxytetradecanoyl-coa  (cytosol)

4. 3 Hydroxyacyl ACPCoA Transacylase
   (R)-3-Hydroxyhexanoyl-[acyl-carrier protein] + CoA ⇌ Acyl carrier protein + (R)-Hydroxyhexanoyl-CoA  (cytosol)

5. 3 Hydroxyacyl ACPCoA Transacylase
   (R)-3-Hydroxyoctanoyl-[acyl-carrier protein] + CoA ⇌ Acyl carrier protein + (R)-Hydroxyoctanoyl-CoA  (cytosol)

6. 3R  3 Hydroxyacyl CoANADP oxidoreductase, EC 1.1.1.36
   3-Oxooctanoyl-CoA + H+ + NADPH ⇌ NADP+ + (R)-Hydroxyoctanoyl-CoA  (cytosol)
   Genes: WP_062560071.1

7. 3R  3 Hydroxyacyl CoANADP oxidoreductase, EC 1.1.1.36
   3-Oxohexanoyl-CoA + H+ + NADPH ⇌ NADP+ + (R)-Hydroxyhexanoyl-CoA  (cytosol)
   Genes: WP_062560071.1

8. 3R  3 Hydroxyacyl CoANADP oxidoreductase, EC 1.1.1.36
   3-Oxotetradecanoyl-CoA + H+ + NADPH ⇌ NADP+ + (R)-3-hydroxytetradecanoyl-coa  (cytosol)
   Genes: WP_062560071.1

9. R  Hydroxyacyl CoANADP oxidoreductase
   3-Oxododecanoyl-CoA + H+ + NADPH ⇌ NADP+ + (R)-3-Hydroxydodecanoyl-CoA  (cytosol)
   Genes: WP_062560071.1

10. 3R  3 Hydroxyacyl CoANADP oxidoreductase, EC 1.1.1.36
   3-Oxodecanoyl-CoA + H+ + NADPH ⇌ NADP+ + (R)-Hydroxydecanoyl-CoA  (cytosol)
   Genes: WP_062560071.1